AGORA2 Exiguobacterium undae ERR2221363: Phenylalanine metabolism
Organism: Exiguobacterium undae ERR2221363
10 reactions and 10 genes.

- D-Erythrose 4-phosphate + H2O + Phosphoenolpyruvate => 2-Dehydro-3-deoxy-D-arabino-heptonate 7-phosphate + phosphate in the cytosol. 3-deoxy-D-arabino-heptulosonate 7-phosphate synthetase (EC 4.1.2.15), encoded by ERR2221363.contigs.RAST.CDS.2626 and unknown genes.
- 2-Dehydro-3-deoxy-D-arabino-heptonate 7-phosphate => 3-Dehydroquinate + phosphate in the cytosol. 3-dehydroquinate synthase (EC 4.2.3.4), encoded by ERR2221363.contigs.RAST.CDS.3072.
- 3-Dehydroquinate => 3-Dehydroshikimate + H2O in the cytosol. 3-dehydroquinate dehydratase, irreversible (EC 4.2.1.10), encoded by ERR2221363.contigs.RAST.CDS.1151.
- 3-Dehydroshikimate + H+ + NADPH <=> NADP+ + Shikimate in the cytosol. shikimate dehydrogenase (EC 1.1.1.25), encoded by ERR2221363.contigs.RAST.CDS.1948.
- ATP + Shikimate => ADP + H+ + Shikimate 5-phosphate in the cytosol. shikimate kinase (EC 2.7.1.71), encoded by ERR2221363.contigs.RAST.CDS.1140.
- Phosphoenolpyruvate + Shikimate 5-phosphate <=> 5-O-(1-Carboxyvinyl)-3-phosphoshikimate + phosphate in the cytosol. 3-phosphoshikimate 1-carboxyvinyltransferase (EC 2.5.1.19), encoded by ERR2221363.contigs.RAST.CDS.3073.
- 5-O-(1-Carboxyvinyl)-3-phosphoshikimate => chorismate + phosphate in the cytosol. chorismate synthase (EC 4.2.3.5), encoded by ERR2221363.contigs.RAST.CDS.3071.
- 2-Oxoglutarate + L-phenylalanine <=> L-glutamate + keto-phenylpyruvate in the cytosol. Phenylalanine Transaminase (EC 2.6.1.1, 2.6.1.42, 2.6.1.5, 2.6.1.57, 2.6.1.58, 2.6.1.9), encoded by unknown gene and ERR2221363.contigs.RAST.CDS.2503.
- H+ + Prephenate => CO2 + H2O + keto-phenylpyruvate in the cytosol. prephenate dehydratase (EC 4.2.1.51), encoded by ERR2221363.contigs.RAST.CDS.1033.
- H2O + NAD+ + phenylacetaldehyde => 2 H+ + NADH + phenylacetate in the cytosol. Phenylacetaldehyde:NAD+ Oxidoreductase Phenylalanine Metabolism Styrene Degradation (EC 1.2.1.5), encoded by ERR2221363.contigs.RAST.CDS.2161.